MapMan bin: Cellular respiration > tricarboxylic acid cycle > succinate dehydrogenase complex > assembly
Species: Tripterygium wilfordii
Database: MapMan bin assignment (PLAZA 5.0)
Identifier: 2.3.6.2
Parent bin: Cellular respiration > tricarboxylic acid cycle > succinate dehydrogenase complex
Child terms with annotated genes: Cellular respiration > tricarboxylic acid cycle > succinate dehydrogenase complex > assembly > flavinylation factor (SDHAF2) (1); Cellular respiration > tricarboxylic acid cycle > succinate dehydrogenase complex > assembly > assembly factor (SDHAF4) (1)

Cellular respiration > tricarboxylic acid cycle > succinate dehydrogenase complex > assembly > flavinylation factor (SDHAF2) (1):
- TWI39G0330

Cellular respiration > tricarboxylic acid cycle > succinate dehydrogenase complex > assembly > assembly factor (SDHAF4) (1):
- TWI23G0901
